L-lysine degradation via saccharopine pathway in Comamonas kerstersii

Class: Amino-acid degradation. Proteins placed by automatic annotation (unreviewed entries).

Sub-pathway: glutaryl-CoA from L-lysine
Step 6 of 6: dihydrolipoyllysine-residue succinyltransferase (EC 2.3.1.61). Genes: AS359_06220 (A0A0W7YXH9)
  N(6)-[(R)-dihydrolipoyl]-L-lysyl-[protein] + succinyl-CoA = N(6)-[(R)-S(8)-succinyldihydrolipoyl]-L-lysyl-[protein] + CoA [RHEA:15213]
